# RNA biosynthesis > RNA polymerase II-dependent transcription > transcription initiation > TFIIh basal transcription factor complex > core module > component SSL2/XPB

Organism: Asparagus officinalis
Source: MapMan bin assignment (PLAZA 5.0)

Genes assigned to this bin (2):
- evm.TU.AsparagusV1_06.358.V1.1
- evm.TU.AsparagusV1_09.98.V1.1

Identifier: 15.3.3.5.1.3
Parent bin: RNA biosynthesis > RNA polymerase II-dependent transcription > transcription initiation > TFIIh basal transcription factor complex > core module
